Organism: Kineococcus rhizosphaerae. Proteins placed by automatic annotation (unreviewed entries).

Sub-pathway: AMP from IMP
Step 1 of 2: adenylosuccinate synthase (EC 6.3.4.4). Genes: purA (CLV37_103150, A0A2T0R6A3)
  IMP + L-aspartate + GTP = N(6)-(1,2-dicarboxyethyl)-AMP + GDP + phosphate + 2 H(+) [RHEA:15753]

Pathway: AMP biosynthesis via de novo pathway (purine metabolism) in Kineococcus rhizosphaerae.
